L-leucine biosynthesis in Candidatus Thiothrix singaporensis

Class: Amino-acid biosynthesis. Proteins placed by automatic annotation (unreviewed entries).

Sub-pathway: L-leucine from 3-methyl-2-oxobutanoate
Step 1 of 4: 2-isopropylmalate synthase (EC 2.3.3.13). Genes: leuA (HZT40_21035, A0A7L6AXF4)
  3-methyl-2-oxobutanoate + acetyl-CoA + H2O = (2S)-2-isopropylmalate + CoA + H(+) [RHEA:21524]
Step 2 of 4: 3-isopropylmalate dehydratase (EC 4.2.1.33). Genes: leuC (HZT40_16730, A0A7L6AV16)
  (2R,3S)-3-isopropylmalate = (2S)-2-isopropylmalate [RHEA:32287]
Step 3 of 4: 3-isopropylmalate dehydrogenase (EC 1.1.1.85). Genes: leuB (HZT40_16715, A0A7L6AV75), HZT40_20595 (A0A7L6AWT6)
  (2R,3S)-3-isopropylmalate + NAD(+) = 4-methyl-2-oxopentanoate + CO2 + NADH [RHEA:32271]
Step 4 of 4: branched-chain-amino-acid transaminase (EC 2.6.1.42). Genes: ilvE (HZT40_17560, A0A7L6AVA2)
  L-leucine + 2-oxoglutarate = 4-methyl-2-oxopentanoate + L-glutamate [RHEA:18321]
  L-valine + 2-oxoglutarate = 3-methyl-2-oxobutanoate + L-glutamate [RHEA:24813]
  L-isoleucine + 2-oxoglutarate = (S)-3-methyl-2-oxopentanoate + L-glutamate [RHEA:24801]
Step 4 of 4: branched-chain-amino-acid transaminase (EC 2.6.1.42). Genes: ilvE (HZT40_21605, A0A7L6AXI4)
  L-valine + 2-oxoglutarate = 3-methyl-2-oxobutanoate + L-glutamate [RHEA:24813]
  L-leucine + 2-oxoglutarate = 4-methyl-2-oxopentanoate + L-glutamate [RHEA:18321]
  L-isoleucine + 2-oxoglutarate = (S)-3-methyl-2-oxopentanoate + L-glutamate [RHEA:24801]
